# Glycerolipid metabolism - Acinetobacter gyllenbergii
KEGG pathway agyl00561
Organism: Acinetobacter gyllenbergii (Prokaryotes > Bacteria > other Gammaproteobacteria > Acinetobacter)
Genes are placed on KEGG's reference pathway by orthology. The organism may not use every step.
Class: Metabolism > Lipid metabolism

[Acylglycerol degradation (module M00098, partly present)]
1. Triacylglycerol => 1,2-Diacyl-sn-glycerol. Triacylglycerol + H2O <=> 1,2-Diacyl-sn-glycerol + Fatty acid (R02250, EC 3.1.1.3). Catalysed by triacylglycerol lipase: FPL18_18275.
2. 1,2-Diacyl-sn-glycerol => 1-Acylglycerol. 1,2-Diacyl-sn-glycerol + H2O <=> 1-Acylglycerol + Fatty acid (R02687, EC 3.1.1.3). Catalysed by triacylglycerol lipase: FPL18_18275.
3. 1-Acylglycerol => Glycerol. Reaction R01351. No gene is listed for this step.

[Further reactions]
- sn-Glycerol 3-phosphate => 1-Acyl-sn-glycerol 3-phosphate. sn-Glycerol 3-phosphate + Acyl-CoA <=> 1-Acyl-sn-glycerol 3-phosphate + CoA (R00851, EC 2.3.1.15). Catalysed by glycerol-3-phosphate O-acyltransferase: plsB (FPL18_09075).
- 1,2-Diacyl-sn-glycerol => Triacylglycerol. Triacylglycerol + CoA <=> 1,2-Diacyl-sn-glycerol + Acyl-CoA (R02251, EC 2.3.1.20). Catalysed by wax synthase / diacylglycerol O-acyltransferase: FPL18_10940.
- Glycerol => sn-Glycerol 3-phosphate. ATP + Glycerol <=> ADP + sn-Glycerol 3-phosphate (R00847, EC 2.7.1.30). Catalysed by glycerol kinase: glpK (FPL18_11800).
- 1,2-Diacyl-sn-glycerol => Phosphatidate. ATP + 1,2-Diacyl-sn-glycerol <=> ADP + Phosphatidate (R02240, EC 2.7.1.107). Catalysed by diacylglycerol kinase (ATP): FPL18_11855.
- D-Glyceraldehyde <=> D-Glycerate. D-Glyceraldehyde + NAD+ + H2O <=> D-Glycerate + NADH + H+ (R01752, EC 1.2.1.3). Catalysed by aldehyde dehydrogenase (NAD+): FPL18_15230.
- D-Glycerate => 2-Phospho-D-glycerate. D-Glycerate + ATP <=> 2-Phospho-D-glycerate + ADP (R08572, EC 2.7.1.165). Catalysed by glycerate 2-kinase: FPL18_00695.
